protein > synthesis > ribosomal protein > eukaryotic > 60S subunit > L13A
Eucalyptus grandis, MapMan bin assignment (MapMan 3, Phytozome 201)

Identifier: 29.2.1.2.2.513
Parent bin: protein > synthesis > ribosomal protein > eukaryotic > 60S subunit

Genes assigned to this bin (2):
- LOC104456030 (60S ribosomal protein L13a-3)
- LOC104456543 (60S ribosomal protein L13a-2)
